One subsystem of EMBL GEMs Amphritea atlantica DSM 18887, a genome-scale metabolic model of Amphritea atlantica DSM 18887: 27 reactions and 18 genes.
The model file names no subsystems; reactions are grouped by the subsystem or pathway that their identifiers have in BiGG, VMH, KEGG or MetaCyc, so a group may be only a fragment of its pathway.

1. Murein D,D-endopeptidase (murein3px4p) (periplasm)
   H2O + Two disacharide linked murein units, tripeptide crosslinked tetrapeptide (A2pm->D-ala) (middle of chain) => Two linked disacharide tetrapeptide and tripeptide murein units (uncrosslinked, middle of chain)  (periplasm)
   Genes: WP_091360859.1

2. Murein lytic transglycosylase (murein4p3p) (periplasm)
   Two linked disacharide tetrapeptide and tripeptide murein units (uncrosslinked, middle of chain) => N-Acetyl-D-glucosamine(anhydrous)N-Acetylmuramyl-tripeptide + N-Acetyl-D-glucosamine(anhydrous)N-Acetylmuramyl-tetrapeptide  (periplasm)
   Genes: WP_091355576.1 or WP_091358166.1 or WP_091358276.1 or WP_091359843.1 or WP_091362012.1

3. N-Acetyl-D-glucosamine(anhydrous)N-Acetylmuramyl-tripeptide amidase (periplasm)
   N-Acetyl-D-glucosamine(anhydrous)N-Acetylmuramyl-tripeptide + H2O => L-alanine-D-glutamate-meso-2,6-diaminoheptanedioate + N-Acetyl-D-glucosamine(anhydrous)N-Acetylmuramic acid  (periplasm)
   Genes: WP_091361229.1

4. GlcNAc-anhMurNAc transport in via proton symport (periplasm)
   N-Acetyl-D-glucosamine(anhydrous)N-Acetylmuramic acid [periplasm] + H+ [periplasm] => N-Acetyl-D-glucosamine(anhydrous)N-Acetylmuramic acid [cytosol] + H+ [cytosol]
   Genes: WP_091357911.1

5. N-Acetyl-D-glucosamine(anhydrous)N-Acetylmuramyl beta -1,4-N-acetylglucosaminidase
   N-Acetyl-D-glucosamine(anhydrous)N-Acetylmuramic acid + H2O => N-Acetyl-D-glucosamine + 1,6-anhydrous-N-Acetylmuramate  (cytosol)
   Genes: WP_091358301.1

6. N-acetylglucosamine kinase, EC 2.7.1.59
   N-Acetyl-D-glucosamine + ATP => N-Acetyl-D-glucosamine 6-phosphate + ADP + H+  (cytosol)

7. 1,6-anhydrous-N-Acetylmuramate kinase
   1,6-anhydrous-N-Acetylmuramate + ATP + H2O => N-acetylmuramate 6-phosphate + ADP + H+  (cytosol)
   Genes: WP_091361728.1

8. GlcNAc-anhMurNAc tripeptide transport in via proton symport (periplasm)
   N-Acetyl-D-glucosamine(anhydrous)N-Acetylmuramyl-tripeptide [periplasm] + H+ [periplasm] => N-Acetyl-D-glucosamine(anhydrous)N-Acetylmuramyl-tripeptide [cytosol] + H+ [cytosol]
   Genes: WP_091357911.1

9. N-Acetyl-D-glucosamine(anhydrous)N-Acetylmuramyl-tripeptide amidase
   N-Acetyl-D-glucosamine(anhydrous)N-Acetylmuramyl-tripeptide + H2O => L-alanine-D-glutamate-meso-2,6-diaminoheptanedioate + N-Acetyl-D-glucosamine(anhydrous)N-Acetylmuramic acid  (cytosol)
   Genes: WP_091362105.1

10. UDP-N-acetylmuramate:L-alanyl-gamma-D-glutamyl-meso-diaminopimelate ligase
   L-alanine-D-glutamate-meso-2,6-diaminoheptanedioate + ATP + UDP-N-acetylmuramate => ADP + H+ + Phosphate + UDP-N-acetylmuramoyl-L-alanyl-D-gamma-glutamyl-meso-2,6-diaminopimelate  (cytosol)
   Genes: WP_091359901.1

11. N-Acetyl-D-glucosamine(anhydrous)N-Acetylmuramyl-tripeptide beta -1,4-N-acetylglucosaminidase
   N-Acetyl-D-glucosamine(anhydrous)N-Acetylmuramyl-tripeptide + H2O => N-Acetyl-D-glucosamine + 1,6-anhydrous-N-Acetylmuramyl-tripeptide  (cytosol)
   Genes: WP_091358301.1

12. Anhydrous-N-Acetylmuramyl-tripeptide amidase
   1,6-anhydrous-N-Acetylmuramyl-tripeptide + H2O => L-alanine-D-glutamate-meso-2,6-diaminoheptanedioate + 1,6-anhydrous-N-Acetylmuramate  (cytosol)
   Genes: WP_091362105.1

13. N-Acetyl-D-glucosamine(anhydrous)N-Acetylmuramyl-tetrapeptide amidase (periplasm)
   N-Acetyl-D-glucosamine(anhydrous)N-Acetylmuramyl-tetrapeptide + H2O => L-alanine-D-glutamate-meso-2,6-diaminoheptanedioate-D-alanine + N-Acetyl-D-glucosamine(anhydrous)N-Acetylmuramic acid  (periplasm)
   Genes: WP_091361229.1

14. GlcNAc-anhMurNAc tetrapeptide transport in via proton symport (periplasm)
   N-Acetyl-D-glucosamine(anhydrous)N-Acetylmuramyl-tetrapeptide [periplasm] + H+ [periplasm] => N-Acetyl-D-glucosamine(anhydrous)N-Acetylmuramyl-tetrapeptide [cytosol] + H+ [cytosol]
   Genes: WP_091357911.1

15. N-Acetyl-D-glucosamine(anhydrous)N-Acetylmuramyl-tetrapeptide amidase
   N-Acetyl-D-glucosamine(anhydrous)N-Acetylmuramyl-tetrapeptide + H2O => L-alanine-D-glutamate-meso-2,6-diaminoheptanedioate-D-alanine + N-Acetyl-D-glucosamine(anhydrous)N-Acetylmuramic acid  (cytosol)
   Genes: WP_091362105.1

16. UDP-N-acetylmuramate:L-alanyl-gamma-D-glutamyl-meso-diaminopimelate-D-alanine ligase
   L-alanine-D-glutamate-meso-2,6-diaminoheptanedioate-D-alanine + ATP + UDP-N-acetylmuramate => ADP + H+ + Phosphate + UDP-N-acetylmuramoyl-L-alanyl-D-gamma-glutamyl-meso-2,6-diaminopimelate-D-alanine  (cytosol)
   Genes: WP_091359901.1

17. UDP-N-acetylmuramoyl-L-alanyl-D-gamma-glutamyl-meso-2,6-diaminopimelate-D-alanine L,D-carboxypeptidase
   H2O + UDP-N-acetylmuramoyl-L-alanyl-D-gamma-glutamyl-meso-2,6-diaminopimelate-D-alanine => D-Alanine + UDP-N-acetylmuramoyl-L-alanyl-D-gamma-glutamyl-meso-2,6-diaminopimelate  (cytosol)

18. N-Acetyl-D-glucosamine(anhydrous)N-Acetylmuramyl-tetrapeptide beta -1,4-N-acetylglucosaminidase
   N-Acetyl-D-glucosamine(anhydrous)N-Acetylmuramyl-tetrapeptide + H2O => N-Acetyl-D-glucosamine + 1,6-anhydrous-N-Acetylmuramyl-tetrapeptide  (cytosol)
   Genes: WP_091358301.1

19. Anhydrous-N-Acetylmuramyl-tetrapeptide amidase
   1,6-anhydrous-N-Acetylmuramyl-tetrapeptide + H2O => L-alanine-D-glutamate-meso-2,6-diaminoheptanedioate-D-alanine + 1,6-anhydrous-N-Acetylmuramate  (cytosol)
   Genes: WP_091362105.1

20. Murein D,D-endopeptidase (murein5px4p) (periplasm)
   H2O + Two disacharide linked murein units, pentapeptide crosslinked tetrapeptide (A2pm->D-ala) (middle of chain) => Two linked disacharide pentapeptide and tetrapeptide murein units (uncrosslinked, middle of chain)  (periplasm)
   Genes: WP_091360859.1

21. Murein D,D-endopeptidase (murein4px4px4p) (periplasm)
   H2O + Three disacharide linked murein units (tetrapeptide crosslinked tetrapeptide (A2pm->D-ala) & tetrapeptide corsslinked tetrapeptide (A2pm->D-ala)) (middle of chain) => Three disacharide linked murein units (tetrapeptide crosslinked tetrapeptide (A2pm->D-ala), one uncrosslinked tetrapaptide) (middle of chain)  (periplasm)
   Genes: WP_091360859.1

22. Murein lytic transglycosylase (murein4px4p4p) (periplasm)
   Three disacharide linked murein units (tetrapeptide crosslinked tetrapeptide (A2pm->D-ala), one uncrosslinked tetrapaptide) (middle of chain) => N-Acetyl-D-glucosamine(anhydrous)N-Acetylmuramyl-tetrapeptide + Two disacharide linked murein units, tetrapeptide corsslinked tetrapeptide (A2pm->D-ala) (middle of chain)  (periplasm)
   Genes: WP_091355576.1 or WP_091358166.1 or WP_091358276.1 or WP_091359843.1 or WP_091362012.1

23. Murein D,D-endopeptidase (murein4px4p) (periplasm)
   H2O + Two disacharide linked murein units, tetrapeptide corsslinked tetrapeptide (A2pm->D-ala) (middle of chain) => Two linked disacharide tetrapeptide murein units (uncrosslinked, middle of chain)  (periplasm)
   Genes: WP_091360859.1

24. Murein lytic transglycosylase (murein4p4p) (periplasm)
   Two linked disacharide tetrapeptide murein units (uncrosslinked, middle of chain) => 2 N-Acetyl-D-glucosamine(anhydrous)N-Acetylmuramyl-tetrapeptide  (periplasm)
   Genes: WP_091355576.1 or WP_091358166.1 or WP_091358276.1 or WP_091359843.1 or WP_091362012.1

25. Murein L,D-endopeptidase (murein3px3p) (periplasm)
   H2O + Two disacharide linked murein units, tripeptide crosslinked tripeptide (A2pm->A2pm) (middle of chain) => Two linked disacharide tripeptide murein units (uncrosslinked, middle of chain)  (periplasm)
   Genes: WP_091352963.1 or WP_091358211.1 or WP_091359188.1 or WP_091359753.1 or WP_091360827.1 or WP_091361675.1

26. Murein lytic transglycosylase (murein3p3p) (periplasm)
   Two linked disacharide tripeptide murein units (uncrosslinked, middle of chain) => 2 N-Acetyl-D-glucosamine(anhydrous)N-Acetylmuramyl-tripeptide  (periplasm)
   Genes: WP_091355576.1 or WP_091358166.1 or WP_091358276.1 or WP_091359843.1 or WP_091362012.1

27. Murein L,D-endopeptidase (murein5px3p) (periplasm)
   H2O + Two disacharide linked murein units, pentapeptide corsslinked tripeptide (A2pm->A2pm) (middle of chain) => Two linked disacharide pentapeptide and tripeptide murein units (uncrosslinked, middle of chain)  (periplasm)
   Genes: WP_091352963.1 or WP_091358211.1 or WP_091359188.1 or WP_091359753.1 or WP_091360827.1 or WP_091361675.1

Genes: WP_091362105.1, WP_091361229.1, WP_091358301.1, WP_091357911.1, WP_091361728.1, WP_091360859.1, WP_091352963.1, WP_091358211.1, WP_091359188.1, WP_091359753.1, WP_091360827.1, WP_091361675.1, WP_091355576.1, WP_091358166.1, WP_091358276.1, WP_091359843.1, WP_091362012.1, WP_091359901.1

Subsystem: Murein Recycling